Polyamine metabolism > polyamine conjugation
Oryza sativa ssp. indica, MapMan bin assignment (PLAZA 5.0)

Identifier: 8.4
Parent bin: Polyamine metabolism
Child terms with annotated genes: Polyamine metabolism > polyamine conjugation > polyamine N-acetyltransferase (NATA) (1)

Polyamine metabolism > polyamine conjugation > polyamine N-acetyltransferase (NATA) (1):
- OsR498G0305241400.01
